# Novobiocin biosynthesis - Bradyrhizobium roseum
KEGG pathway bros00401
Organism: Bradyrhizobium roseum (Prokaryotes > Bacteria > Alphaproteobacteria > Bradyrhizobium)
Projected from a reference pathway through KEGG orthologs, so not all of it need apply to this organism.
Only part of this genome's gene assignments is listed here.
Class: Metabolism > Biosynthesis of other secondary metabolites

Reactions
* L-Tyrosine <=> 3-(4-Hydroxyphenyl)pyruvate. L-Tyrosine + 2-Oxoglutarate <=> 3-(4-Hydroxyphenyl)pyruvate + L-Glutamate (R00734, EC 2.6.1.1, 2.6.1.9). Catalysed by aspartate aminotransferase: QUH67_29605; histidinol-phosphate aminotransferase: hisC (QUH67_19540), hisC (QUH67_31340).
* Prephenate => 3-(4-Hydroxyphenyl)pyruvate. Prephenate + NAD+ <=> 3-(4-Hydroxyphenyl)pyruvate + CO2 + NADH + H+ (R01728, EC 1.3.1.12). Catalysed by cyclohexadieny/prephenate dehydrogenase: QUH67_31345.
